Fatty acid biosynthesis in Perca flavescens

Class: Lipid metabolism. Proteins placed by automatic annotation (unreviewed entries).

Member: 3-hydroxyacyl-[acyl-carrier-protein] dehydratase (EC 4.2.1.59); 3-oxoacyl-[acyl-carrier-protein] reductase (EC 1.1.1.100); beta-ketoacyl-[acyl-carrier-protein] synthase I (EC 2.3.1.41); [acyl-carrier-protein] S-malonyltransferase (EC 2.3.1.39); enoyl-[acyl-carrier-protein] reductase (NADPH, Re-specific) (EC 1.3.1.39); enoyl-[acyl-carrier-protein] reductase (EC 1.3.1.104); [acyl-carrier-protein] S-acetyltransferase (EC 2.3.1.38); oleoyl-[acyl-carrier-protein] hydrolase (EC 3.1.2.14). Genes: EPR50_G00218290 (A0A484C342)
  a (3R)-hydroxyacyl-[ACP] = a (2E)-enoyl-[ACP] + H2O [RHEA:13097]
  (3R)-hydroxydecanoyl-[ACP] = (2E)-decenoyl-[ACP] + H2O [RHEA:41860]
  a (3R)-hydroxyacyl-[ACP] + NADP(+) = a 3-oxoacyl-[ACP] + NADPH + H(+) [RHEA:17397]
  a fatty acyl-[ACP] + malonyl-[ACP] + H(+) = a 3-oxoacyl-[ACP] + holo-[ACP] + CO2 [RHEA:22836]
  holo-[ACP] + malonyl-CoA = malonyl-[ACP] + CoA [RHEA:41792]
  dodecanoyl-[ACP] + malonyl-[ACP] + H(+) = 3-oxotetradecanoyl-[ACP] + holo-[ACP] + CO2 [RHEA:41884]
  octanoyl-[ACP] + malonyl-[ACP] + H(+) = 3-oxodecanoyl-[ACP] + holo-[ACP] + CO2 [RHEA:41852]
  hexanoyl-[ACP] + malonyl-[ACP] + H(+) = 3-oxooctanoyl-[ACP] + holo-[ACP] + CO2 [RHEA:41836]
  decanoyl-[ACP] + malonyl-[ACP] + H(+) = 3-oxododecanoyl-[ACP] + holo-[ACP] + CO2 [RHEA:41868]
  tetradecanoyl-[ACP] + malonyl-[ACP] + H(+) = 3-oxohexadecanoyl-[ACP] + holo-[ACP] + CO2 [RHEA:41900]
  butanoyl-[ACP] + malonyl-[ACP] + H(+) = 3-oxohexanoyl-[ACP] + holo-[ACP] + CO2 [RHEA:41820]
  a 2,3-saturated acyl-[ACP] + NADP(+) = a (2E)-enoyl-[ACP] + NADPH + H(+) [RHEA:22564]
  (3R)-hydroxyhexadecanoyl-[ACP] = (2E)-hexadecenoyl-[ACP] + H2O [RHEA:41908]
  (2E)-butenoyl-[ACP] + NADPH + H(+) = butanoyl-[ACP] + NADP(+) [RHEA:41812]
  (3R)-hydroxydodecanoyl-[ACP] = (2E)-dodecenoyl-[ACP] + H2O [RHEA:41876]
  (3R)-hydroxytetradecanoyl-[ACP] = (2E)-tetradecenoyl-[ACP] + H2O [RHEA:41892]
  3-oxohexadecanoyl-[ACP] + NADPH + H(+) = (3R)-hydroxyhexadecanoyl-[ACP] + NADP(+) [RHEA:41904]
  (3R)-hydroxyoctanoyl-[ACP] = (2E)-octenoyl-[ACP] + H2O [RHEA:41844]
  3-oxobutanoyl-[ACP] + NADPH + H(+) = (3R)-hydroxybutanoyl-[ACP] + NADP(+) [RHEA:41804]
  3-oxooctanoyl-[ACP] + NADPH + H(+) = (3R)-hydroxyoctanoyl-[ACP] + NADP(+) [RHEA:41840]
  3-oxohexanoyl-[ACP] + NADPH + H(+) = (3R)-hydroxyhexanoyl-[ACP] + NADP(+) [RHEA:41824]
  hexadecanoyl-[ACP] + malonyl-[ACP] + H(+) = 3-oxooctadecanoyl-[ACP] + holo-[ACP] + CO2 [RHEA:41916]
  (3R)-hydroxybutanoyl-[ACP] = (2E)-butenoyl-[ACP] + H2O [RHEA:41808]
  (3R)-hydroxyhexanoyl-[ACP] = (2E)-hexenoyl-[ACP] + H2O [RHEA:41828]
  3-oxodecanoyl-[ACP] + NADPH + H(+) = (3R)-hydroxydecanoyl-[ACP] + NADP(+) [RHEA:41856]
  acetyl-[ACP] + malonyl-[ACP] + H(+) = 3-oxobutanoyl-[ACP] + holo-[ACP] + CO2 [RHEA:41800]
  3-oxotetradecanoyl-[ACP] + NADPH + H(+) = (3R)-hydroxytetradecanoyl-[ACP] + NADP(+) [RHEA:41888]
  holo-[ACP] + acetyl-CoA = acetyl-[ACP] + CoA [RHEA:41788]
  (2E)-tetradecenoyl-[ACP] + NADPH + H(+) = tetradecanoyl-[ACP] + NADP(+) [RHEA:41896]
  3-oxododecanoyl-[ACP] + NADPH + H(+) = (3R)-hydroxydodecanoyl-[ACP] + NADP(+) [RHEA:41872]
  (2E)-decenoyl-[ACP] + NADPH + H(+) = decanoyl-[ACP] + NADP(+) [RHEA:41864]
  (2E)-dodecenoyl-[ACP] + NADPH + H(+) = dodecanoyl-[ACP] + NADP(+) [RHEA:41880]
  (2E)-octadecenoyl-[ACP] + NADPH + H(+) = octadecanoyl-[ACP] + NADP(+) [RHEA:41928]
  (2E)-octenoyl-[ACP] + NADPH + H(+) = octanoyl-[ACP] + NADP(+) [RHEA:41848]
  (3R)-hydroxyoctadecanoyl-[ACP] = (2E)-octadecenoyl-[ACP] + H2O [RHEA:41924]
  (2E)-hexenoyl-[ACP] + NADPH + H(+) = hexanoyl-[ACP] + NADP(+) [RHEA:41832]
  (2E)-hexadecenoyl-[ACP] + NADPH + H(+) = hexadecanoyl-[ACP] + NADP(+) [RHEA:41912]
  hexadecanoyl-[ACP] + H2O = hexadecanoate + holo-[ACP] + H(+) [RHEA:41932]
  3-oxooctadecanoyl-[ACP] + NADPH + H(+) = (3R)-hydroxyoctadecanoyl-[ACP] + NADP(+) [RHEA:41920]
  tetradecanoyl-[ACP] + H2O = tetradecanoate + holo-[ACP] + H(+) [RHEA:30123]
Member: very-long-chain 3-oxoacyl-CoA synthase (EC 2.3.1.199). Genes: ELOVL4 (EPR50_G00187020, A0A484CEQ9), ELOVL1 (EPR50_G00125510, A0A484CQL9), ELOVL1 (EPR50_G00097890, A0A484CZM0), ELOVL4 (EPR50_G00067690, A0A484D9E7), ELOVL7 (EPR50_G00051750, A0A484DCM6)
  a very-long-chain acyl-CoA + malonyl-CoA + H(+) = a very-long-chain 3-oxoacyl-CoA + CO2 + CoA [RHEA:32727]
Member: very-long-chain 3-oxoacyl-CoA synthase (EC 2.3.1.199). Genes: ELOVL6 (EPR50_G00210880, A0A484C1M5)
  a very-long-chain acyl-CoA + malonyl-CoA + H(+) = a very-long-chain 3-oxoacyl-CoA + CO2 + CoA [RHEA:32727]
  hexadecanoyl-CoA + malonyl-CoA + H(+) = 3-oxooctadecanoyl-CoA + CO2 + CoA [RHEA:35315]
  dodecanoyl-CoA + malonyl-CoA + H(+) = 3-oxotetradecanoyl-CoA + CO2 + CoA [RHEA:60140]
  tetradecanoyl-CoA + malonyl-CoA + H(+) = 3-oxohexadecanoyl-CoA + CO2 + CoA [RHEA:39167]
Member: [acyl-carrier-protein] S-malonyltransferase (EC 2.3.1.39). Genes: EPR50_G00230660 (A0A484BZG7), EPR50_G00226330 (A0A484C114), EPR50_G00226320 (A0A484C755)
  holo-[ACP] + malonyl-CoA = malonyl-[ACP] + CoA [RHEA:41792]
Member: very-long-chain (3R)-3-hydroxyacyl-CoA dehydratase (EC 4.2.1.134). Genes: EPR50_G00225570 (A0A484C5W0), EPR50_G00200180 (A0A484C880), EPR50_G00115200 (A0A484CUW8), EPR50_G00088430 (A0A484D2S0), EPR50_G00008000 (A0A484DPL9)
  a very-long-chain (3R)-3-hydroxyacyl-CoA = a very-long-chain (2E)-enoyl-CoA + H2O [RHEA:45812]
  (3R)-hydroxyhexadecanoyl-CoA = (2E)-hexadecenoyl-CoA + H2O [RHEA:39159]
